Retrograde endocannabinoid signaling - Nomascus leucogenys (northern white-cheeked gibbon)
KEGG pathway nle04723
Organism: Nomascus leucogenys (northern white-cheeked gibbon) (Eukaryotes > Animals > Mammals > Primates)
Genes are placed on KEGG's reference pathway by orthology. The organism may not use every step.
Class: Organismal Systems > Nervous system

Interactions and regulation (reference wiring, genes placed by orthology)
Key: -> activation, -| inhibition, => induced expression, =| repressed expression, --- binding, -+- dissociation, ..> indirect effect, -/- lost interaction, ... state change.
L-Glutamate -> GRIA1 group (GRIA1, GRIA2, GRIA3, GRIA4); GRM1/GRM5
GRM1/GRM5 -> GNAQ
GNAQ -> PLCB1 group (PLCB1, PLCB4, PLCB3, PLCB2)
PLCB1 group -> Diacylglycerol
Diacylglycerol -> PRKCA/PRKCB/PRKCG
D-myo-Inositol 1,4,5-trisphosphate -> ITPR1/ITPR2/ITPR3
Calcium cation -> PRKCA/PRKCB/PRKCG
2-Arachidonoylglycerol -> CNR1
CNR1 -> GNAI3 group (GNAI3, GNAI2, GNAI1, GNAO1, GNB1, GNB2, GNB3, GNB4, GNB5, GNG2, GNG3, GNG4, GNG5, GNG7, GNG8, GNG10, GNG11, GNG12, GNG14, GNG13, GNGT1, GNGT2, 100586578 [GNG5], 115834702 [GNG10], 115834220 [GNG13])
GNAI3 group -> KCNJ3 group (KCNJ3, KCNJ6, KCNJ9, KCNJ5); MAPK3 group (MAPK3, MAPK1, MAPK9, MAPK10, MAPK8, MAPK11, MAPK13, MAPK14)
GNAI3 group -| CACNA1A/CACNA1B; ADCY1 group (ADCY1, ADCY2, ADCY3, ADCY4, ADCY5, ADCY6, ADCY7, ADCY8, ADCY9)
Anandamide -> CNR1
ADCY1 group -> 3',5'-Cyclic AMP
3',5'-Cyclic AMP -> PRKACA/PRKACB/PRKACG
2-Arachidonoylglycerol is linked to CNR1 (relation type not given)
CNR1 is linked to GNAI3 group (relation type not given)
GNAI3 group is linked to ADCY1 group (relation type not given)
ADCY1 group is linked to 3',5'-Cyclic AMP (relation type not given)
3',5'-Cyclic AMP is linked to PRKACA/PRKACB/PRKACG (relation type not given)
PRKACA/PRKACB/PRKACG -| ND1 group (ND1, ND2, ND3, ND4, ND4L, ND5, ND6, NDUFV1, NDUFV2, NDUFV3, NDUFA1, NDUFA2, NDUFA3, COXFA4, NDUFA5, NDUFA6, NDUFA7, NDUFA8, NDUFA9, NDUFA10, NDUFAB1, NDUFA11, NDUFA12, NDUFA13, NDUFB1, NDUFB2, NDUFB3, NDUFB4, NDUFB5, NDUFB6, NDUFB7, NDUFB8, NDUFB9, NDUFB10, NDUFB11, NDUFS1, NDUFS2, NDUFS3, NDUFS4, NDUFS5, NDUFS6, NDUFS7, NDUFS8, NDUFC1, NDUFC2, 100601477 [NDUFA2], 115834433 [NDUFA3], 115836001 [NDUFA4], 100583725 [NDUFA5], 100587987 [NDUFA5], 100604070 [NDUFA5], 100582744 [NDUFAB1], 115834798 [NDUFB1], 100580677 [NDUFS5], 100607157 [NDUFS5])
Anandamide is linked to CNR1 (relation type not given)

Genes
MGLL (100586693): monoglyceride lipase isoform X1 [K01054; EC 3.1.1.23]
PRKCA (100591651): protein kinase C alpha type isoform X1 [K02677; EC 2.7.11.13]
ND1 (16545241): NADH dehydrogenase subunit 1 [K03878; EC 7.1.1.2]
ND2 (16545240): NADH dehydrogenase subunit 2 [K03879; EC 7.1.1.2]
ND3 (16545229): NADH dehydrogenase subunit 3 [K03880; EC 7.1.1.2]
ND4 (16545234): NADH dehydrogenase subunit 4 [K03881; EC 7.1.1.2]
ND4L (16545235): NADH dehydrogenase subunit 4L [K03882; EC 7.1.1.2]
ND5 (16545233): NADH dehydrogenase subunit 5 [K03883; EC 7.1.1.2]
ND6 (16545232): NADH dehydrogenase subunit 6 [K03884; EC 7.1.1.2]
NDUFS1 (100581296): NADH-ubiquinone oxidoreductase 75 kDa subunit, mitochondrial [K03934; EC 7.1.1.2]
NDUFS2 (100603263): NADH dehydrogenase [ubiquinone] iron-sulfur protein 2, mitochondrial isoform X1 [K03935; EC 7.1.1.2]
NDUFS3 (100581013): NADH dehydrogenase [ubiquinone] iron-sulfur protein 3, mitochondrial [K03936; EC 7.1.1.2]
NDUFS4 (100590696): NADH dehydrogenase [ubiquinone] iron-sulfur protein 4, mitochondrial isoform X1 [K03937]
100580677: NADH dehydrogenase (ubiquinone) Fe-S protein 5 [K03938]
100607157: NADH dehydrogenase (ubiquinone) Fe-S protein 5 [K03938]
NDUFS5 (115837547): NADH dehydrogenase [ubiquinone] iron-sulfur protein 5 [K03938]
NDUFS6 (100601147): NADH dehydrogenase [ubiquinone] iron-sulfur protein 6, mitochondrial [K03939]
NDUFS7 (100601339): NADH dehydrogenase [ubiquinone] iron-sulfur protein 7, mitochondrial isoform X1 [K03940; EC 7.1.1.2]
NDUFS8 (100583320): NADH dehydrogenase [ubiquinone] iron-sulfur protein 8, mitochondrial isoform X1 [K03941; EC 7.1.1.2]
NDUFV1 (100580871): NADH dehydrogenase [ubiquinone] flavoprotein 1, mitochondrial isoform X1 [K03942; EC 7.1.1.2]
NDUFV2 (100600027): NADH dehydrogenase [ubiquinone] flavoprotein 2, mitochondrial [K03943; EC 7.1.1.2]
NDUFV3 (100596062): NADH dehydrogenase [ubiquinone] flavoprotein 3, mitochondrial isoform X2 [K03944]
NDUFA1 (115833278): NADH dehydrogenase [ubiquinone] 1 alpha subcomplex subunit 1 [K03945]
100601477: NADH dehydrogenase (ubiquinone) 1 alpha subcomplex subunit 2 [K03946]
NDUFA2 (100605663): NADH dehydrogenase [ubiquinone] 1 alpha subcomplex subunit 2 [K03946]
NDUFA3 (100606613): NADH dehydrogenase [ubiquinone] 1 alpha subcomplex subunit 3 [K03947]
115834433: NADH dehydrogenase (ubiquinone) 1 alpha subcomplex subunit 3 [K03947]
COXFA4 (100588090): cytochrome c oxidase subunit NDUFA4 [K03948]
115836001: NADH dehydrogenase (ubiquinone) 1 alpha subcomplex subunit 4 [K03948]
NDUFA5 (100580691): NADH dehydrogenase [ubiquinone] 1 alpha subcomplex subunit 5 [K03949]
100583725: NADH dehydrogenase (ubiquinone) 1 alpha subcomplex subunit 5 [K03949]
100587987: NADH dehydrogenase (ubiquinone) 1 alpha subcomplex subunit 5 [K03949]
100604070: NADH dehydrogenase (ubiquinone) 1 alpha subcomplex subunit 5 [K03949]
NDUFA6 (100606552): NADH dehydrogenase [ubiquinone] 1 alpha subcomplex subunit 6 [K03950]
NDUFA7 (100588818): NADH dehydrogenase [ubiquinone] 1 alpha subcomplex subunit 7 [K03951]
NDUFA8 (100582034): NADH dehydrogenase [ubiquinone] 1 alpha subcomplex subunit 8 [K03952]
NDUFA9 (100586090): NADH dehydrogenase [ubiquinone] 1 alpha subcomplex subunit 9, mitochondrial [K03953]
NDUFA10 (100602594): NADH dehydrogenase [ubiquinone] 1 alpha subcomplex subunit 10, mitochondrial isoform X1 [K03954]
100582744: NADH dehydrogenase (ubiquinone) 1 alpha/beta subcomplex 1, acyl-carrier protein [K03955]
NDUFAB1 (100598663): acyl carrier protein, mitochondrial [K03955]
NDUFA11 (100586588): NADH dehydrogenase [ubiquinone] 1 alpha subcomplex subunit 11 [K03956]
NDUFB1 (100603049): NADH dehydrogenase [ubiquinone] 1 beta subcomplex subunit 1 [K03957]
115834798: NADH dehydrogenase (ubiquinone) 1 beta subcomplex subunit 1 [K03957]
NDUFB2 (100583181): NADH dehydrogenase [ubiquinone] 1 beta subcomplex subunit 2, mitochondrial isoform X2 [K03958]
NDUFB3 (100591674): NADH dehydrogenase [ubiquinone] 1 beta subcomplex subunit 3 [K03959]
NDUFB4 (100595831): NADH dehydrogenase [ubiquinone] 1 beta subcomplex subunit 4 [K03960]
NDUFB5 (100592262): NADH dehydrogenase [ubiquinone] 1 beta subcomplex subunit 5, mitochondrial isoform X1 [K03961]
NDUFB6 (100597315): NADH dehydrogenase [ubiquinone] 1 beta subcomplex subunit 6 [K03962]
NDUFB7 (100607066): NADH dehydrogenase [ubiquinone] 1 beta subcomplex subunit 7 [K03963]
NDUFB8 (100603586): NADH dehydrogenase [ubiquinone] 1 beta subcomplex subunit 8, mitochondrial [K03964]
NDUFB9 (100584104): NADH dehydrogenase [ubiquinone] 1 beta subcomplex subunit 9 [K03965]
NDUFB10 (100602977): NADH dehydrogenase [ubiquinone] 1 beta subcomplex subunit 10 isoform X1 [K03966]
NDUFC1 (100583388): NADH dehydrogenase [ubiquinone] 1 subunit C1, mitochondrial [K03967]
NDUFC2 (100584534): NADH dehydrogenase [ubiquinone] 1 subunit C2 [K03968]
CNR1 (100587681): cannabinoid receptor 1 [K04277]
CACNA1A (100602682): voltage-dependent P/Q-type calcium channel subunit alpha-1A isoform X1 [K04344]
PRKACA (100579779): cAMP-dependent protein kinase catalytic subunit alpha [K04345; EC 2.7.11.11]
PRKACB (100583577): cAMP-dependent protein kinase catalytic subunit beta isoform X8 [K04345; EC 2.7.11.11]
PRKACG (100607741): LOW QUALITY PROTEIN: cAMP-dependent protein kinase catalytic subunit gamma [K04345; EC 2.7.11.11]
GNG12 (100584569): guanine nucleotide-binding protein G(I)/G(S)/G(O) subunit gamma-12 [K04347]
GNG14 (115836971): LOW QUALITY PROTEIN: putative guanine nucleotide-binding protein G(I)/G(S)/G(O) subunit gamma-14 [K04347]
MAPK3 (100584480): mitogen-activated protein kinase 3 [K04371; EC 2.7.11.24]
MAPK1 (100600574): mitogen-activated protein kinase 1 [K04371; EC 2.7.11.24]
MAPK9 (100581677): mitogen-activated protein kinase 9 isoform X1 [K04440; EC 2.7.11.24]
MAPK10 (100602081): mitogen-activated protein kinase 10 isoform X2 [K04440; EC 2.7.11.24]
MAPK8 (100605285): mitogen-activated protein kinase 8 isoform X1 [K04440; EC 2.7.11.24]
MAPK11 (100580599): mitogen-activated protein kinase 11 isoform X5 [K04441; EC 2.7.11.24]
MAPK13 (100595369): mitogen-activated protein kinase 13 isoform X2 [K04441; EC 2.7.11.24]
MAPK14 (100600225): mitogen-activated protein kinase 14 isoform X1 [K04441; EC 2.7.11.24]
GNAO1 (100599912): guanine nucleotide-binding protein G(o) subunit alpha isoform X1 [K04534]
GNB1 (100583137): guanine nucleotide-binding protein G(I)/G(S)/G(T) subunit beta-1 [K04536]
GNB2 (100590367): guanine nucleotide-binding protein G(I)/G(S)/G(T) subunit beta-2 isoform X1 [K04537]
GNB4 (100589215): guanine nucleotide-binding protein subunit beta-4 [K04538]
GNB5 (100594371): guanine nucleotide-binding protein subunit beta-5 isoform X1 [K04539]
GNG3 (100579986): guanine nucleotide-binding protein G(I)/G(S)/G(O) subunit gamma-3 [K04540]
GNG4 (100591313): guanine nucleotide-binding protein G(I)/G(S)/G(O) subunit gamma-4 [K04541]
100586578: guanine nucleotide-binding protein G(I)/G(S)/G(O) subunit gamma-5 [K04542]
GNG5 (115837666): guanine nucleotide-binding protein G(I)/G(S)/G(O) subunit gamma-5 [K04542]
GNG7 (115830866): guanine nucleotide-binding protein G(I)/G(S)/G(O) subunit gamma-7 [K04543]
GNG8 (115833531): guanine nucleotide-binding protein G(I)/G(S)/G(O) subunit gamma-8 [K04544]
GNG10 (100581702): guanine nucleotide-binding protein G(I)/G(S)/G(O) subunit gamma-10 [K04545]
115834702: guanine nucleotide-binding protein G(I)/G(S)/G(O) subunit gamma-10-like [K04545]
GNG11 (100593358): guanine nucleotide-binding protein G(I)/G(S)/G(O) subunit gamma-11 [K04546]
GNG13 (115831194): guanine nucleotide-binding protein G(I)/G(S)/G(O) subunit gamma-13 [K04547]
115834220: guanine nucleotide-binding protein G(I)/G(S)/G(O) subunit gamma-13 [K04547]
GNGT1 (100592009): guanine nucleotide-binding protein G(T) subunit gamma-T1 [K04548]
GNGT2 (115833576): guanine nucleotide-binding protein G(I)/G(S)/G(O) subunit gamma-T2 [K04549]
GRM1 (100592587): metabotropic glutamate receptor 1 isoform X1 [K04603]
GRM5 (100595085): metabotropic glutamate receptor 5 isoform X2 [K04604]
GNAI3 (100583621): guanine nucleotide-binding protein G(i) subunit alpha [K04630]
GNAI2 (100588993): guanine nucleotide-binding protein G(i) subunit alpha-2 isoform X1 [K04630]
GNAI1 (100604896): guanine nucleotide-binding protein G(i) subunit alpha-1 isoform X2 [K04630]
GNAQ (100594473): guanine nucleotide-binding protein G(q) subunit alpha [K04634]
CACNA1B (100584807): voltage-dependent N-type calcium channel subunit alpha-1B isoform X1 [K04849]
CACNA1C (100580437): voltage-dependent L-type calcium channel subunit alpha-1C isoform X1 [K04850]
CACNA1D (100600997): voltage-dependent L-type calcium channel subunit alpha-1D isoform X1 [K04851]
CACNA1F (100590475): voltage-dependent L-type calcium channel subunit alpha-1F isoform X1 [K04853]
CACNA1S (100589614): voltage-dependent L-type calcium channel subunit alpha-1S [K04857]
ITPR1 (100587159): inositol 1,4,5-trisphosphate receptor type 1 isoform X1 [K04958]
ITPR2 (100599135): inositol 1,4,5-trisphosphate receptor type 2 isoform X2 [K04959]
ITPR3 (100585914): inositol 1,4,5-trisphosphate receptor type 3 [K04960]
KCNJ3 (100600637): G protein-activated inward rectifier potassium channel 1 isoform X1 [K04997]
KCNJ5 (100581187): G protein-activated inward rectifier potassium channel 4 isoform X1 [K04999]
KCNJ6 (100601844): G protein-activated inward rectifier potassium channel 2 [K05000]
KCNJ9 (100595119): G protein-activated inward rectifier potassium channel 3 isoform X1 [K05002]
GABRA5 (100585179): gamma-aminobutyric acid receptor subunit alpha [K05175]
GABRA6 (100585387): gamma-aminobutyric acid receptor subunit alpha [K05175]
GABRA1 (100586058): gamma-aminobutyric acid receptor subunit alpha [K05175]
GABRA2 (100590918): gamma-aminobutyric acid receptor subunit alpha [K05175]
GABRA4 (100592841): gamma-aminobutyric acid receptor subunit alpha [K05175]
GABRA3 (100592909): gamma-aminobutyric acid receptor subunit alpha [K05175]
GABRB2 (100583951): gamma-aminobutyric acid receptor subunit beta [K05181]
GABRB3 (100587224): gamma-aminobutyric acid receptor subunit beta [K05181]
GABRB1 (100592273): gamma-aminobutyric acid receptor subunit beta [K05181]
GABRD (100585340): gamma-aminobutyric acid receptor subunit delta [K05184]
GABRE (100591227): gamma-aminobutyric acid receptor subunit epsilon [K05185]
GABRG2 (100587063): gamma-aminobutyric acid receptor subunit gamma [K05186]
GABRG1 (100590582): gamma-aminobutyric acid receptor subunit gamma [K05186]
GABRG3 (100596679): gamma-aminobutyric acid receptor subunit gamma [K05186]
GABRP (100602999): gamma-aminobutyric acid receptor subunit pi [K05189]
GABRR1 (100590143): gamma-aminobutyric acid receptor subunit rho [K05190]
100591160: gamma-aminobutyric acid receptor subunit rho [K05190]
GABRR3 (100605532): gamma-aminobutyric acid receptor subunit rho [K05190]
GABRQ (100593800): gamma-aminobutyric acid receptor subunit theta [K05192]
GRIA1 (100604936): glutamate receptor 1 isoform X1 [K05197]
GRIA2 (100587219): glutamate receptor 2 isoform X4 [K05198]
GRIA3 (100596839): glutamate receptor 3 isoform X1 [K05199]
GRIA4 (100590437): glutamate receptor 4 isoform X3 [K05200]
PLCB1 (100597115): 1-phosphatidylinositol 4,5-bisphosphate phosphodiesterase beta-1 isoform X1 [K05858; EC 3.1.4.11]
PLCB4 (100600507): 1-phosphatidylinositol 4,5-bisphosphate phosphodiesterase beta-4 isoform X3 [K05858; EC 3.1.4.11]
PLCB3 (100600865): 1-phosphatidylinositol 4,5-bisphosphate phosphodiesterase beta-3 [K05858; EC 3.1.4.11]
PLCB2 (100606558): 1-phosphatidylinositol 4,5-bisphosphate phosphodiesterase beta-2 isoform X1 [K05858; EC 3.1.4.11]
GNB3 (100596905): guanine nucleotide-binding protein G(I)/G(S)/G(T) subunit beta-3 [K07825]
GNG2 (100579945): guanine nucleotide-binding protein G(I)/G(S)/G(O) subunit gamma-2 [K07826]
ADCY1 (100595636): adenylate cyclase type 1 [K08041; EC 4.6.1.1]
ADCY2 (100600367): adenylate cyclase type 2 [K08042; EC 4.6.1.1]
ADCY3 (100586735): adenylate cyclase type 3 isoform X2 [K08043; EC 4.6.1.1]
ADCY4 (100603282): adenylate cyclase type 4 isoform X1 [K08044; EC 4.6.1.1]
ADCY5 (100580455): adenylate cyclase type 5 isoform X1 [K08045; EC 4.6.1.1]
ADCY6 (100589304): adenylate cyclase type 6 [K08046; EC 4.6.1.1]
ADCY7 (100587036): adenylate cyclase type 7 [K08047; EC 4.6.1.1]
ADCY8 (100592592): adenylate cyclase type 8 isoform X1 [K08048; EC 4.6.1.1]
ADCY9 (100599484): adenylate cyclase type 9 isoform X1 [K08049; EC 4.6.1.1]
NDUFB11 (100598012): NADH dehydrogenase [ubiquinone] 1 beta subcomplex subunit 11, mitochondrial [K11351]
NDUFA12 (100579680): NADH dehydrogenase [ubiquinone] 1 alpha subcomplex subunit 12 [K11352]
NDUFA13 (100581538): NADH dehydrogenase [ubiquinone] 1 alpha subcomplex subunit 13 [K11353]
PTGS2 (100591090): prostaglandin G/H synthase 2 [K11987; EC 1.14.99.1]
SLC17A8 (100586734): vesicular glutamate transporter 3 isoform X1 [K12302]
SLC17A6 (100587650): vesicular glutamate transporter 2 [K12302]
SLC17A7 (100599485): vesicular glutamate transporter 1 [K12302]
ABHD6 (100603829): monoacylglycerol lipase ABHD6 isoform X2 [K13700; EC 3.1.1.23]
DAGLA (100589106): sn1-specific diacylglycerol lipase alpha [K13806; EC 3.1.1.116]
DAGLB (100599428): sn1-specific diacylglycerol lipase beta isoform X1 [K13806; EC 3.1.1.116]
NAPEPLD (100597657): N-acyl-phosphatidylethanolamine-hydrolyzing phospholipase D isoform X1 [K13985; EC 3.1.4.54]
SLC32A1 (100590105): vesicular inhibitory amino acid transporter [K15015]
RIMS1 (100605683): regulating synaptic membrane exocytosis protein 1 [K15291]
FAAH (100588233): fatty-acid amide hydrolase 1 isoform X1 [K15528; EC 3.5.1.99]
PRKCB (100590939): protein kinase C beta type isoform X2 [K19662; EC 2.7.11.13]
PRKCG (100601464): protein kinase C gamma type [K19663; EC 2.7.11.13]
